MapMan bin: Coenzyme metabolism > pyridoxalphosphate biosynthesis > pyridoxal 5'-phosphate synthase complex > glutaminase component
Species: Glycine max
Database: MapMan bin assignment (MapMan store resource 533)
Identifier: 7.7.1.2
Parent bin: Coenzyme metabolism > pyridoxalphosphate biosynthesis > pyridoxal 5'-phosphate synthase complex

Genes assigned to this bin (3):
- LOC100786227 (probable pyridoxal 5'-phosphate synthase subunit PDX2)
- glyma.01g112800
- LOC100776337 (pyridoxal biosynthesis protein PDX2-like)
